Organism: Aegilops tauschii
Source: PlantRegMap
Method: promoter scan with the factor's binding motif, no further support

Genes with the motif in their promoter (372):
EPlATAG00000000013, EPlATAG00000000121, EPlATAG00000000196, EPlATAG00000000234, EPlATAG00000000312, EPlATAG00000000329, EPlATAG00000000377, EPlATAG00000000599, EPlATAG00000000610, EPlATAG00000000863, EPlATAG00000001000, EPlATAG00000001161, EPlATAG00000001228, EPlATAG00000001317, EPlATAG00000001453, EPlATAG00000001598, EPlATAG00000001699, EPlATAG00000001713, EPlATAG00000001896, EPlATAG00000001974, EPlATAG00000002245, EPlATAG00000003099, EPlATAG00000010023, EPlATAG00000010058, F775_00002,
F775_00020, F775_00051, F775_00137, F775_00377, F775_00418, F775_00446, F775_00522, F775_00624, F775_00673, F775_00678, F775_00725, F775_00755, F775_01067, F775_01089, F775_01118, F775_01192, F775_01202, F775_01247, F775_01248, F775_01249, F775_01821, F775_01836, F775_01852, F775_01854, F775_02002,
F775_02040, F775_02102, F775_02216, F775_02227, F775_02254, F775_02271, F775_02273, F775_02292, F775_02317, F775_02350, F775_02571, F775_02586, F775_02610, F775_02632, F775_02644, F775_02813, F775_02815, F775_03099, F775_03109, F775_03346, F775_03361, F775_03420, F775_03424, F775_03603, F775_03935,
F775_04032, F775_04045, F775_04157, F775_04269, F775_04313, F775_04373, F775_04402, F775_04624, F775_04659, F775_04799, F775_04952, F775_05162, F775_05252, F775_05401, F775_05425, F775_05523, F775_05526, F775_05555, F775_05680, F775_05790, F775_05919, F775_06062, F775_06067, F775_06089, F775_06170,
F775_06265, F775_06528, F775_06708, F775_06769, F775_06799, F775_06810, F775_06899, F775_06989, F775_06997, F775_07023, F775_07123, F775_07182, F775_07207, F775_07225, F775_07256, F775_07574, F775_07636, F775_07639, F775_07939, F775_08013, F775_08044, F775_08112, F775_08267, F775_08270, F775_08387,
F775_08433, F775_08456, F775_08457, F775_08487, F775_08573, F775_08595, F775_09045, F775_09416, F775_09443, F775_09528, F775_09609, F775_09615, F775_09817, F775_09881, F775_09973, F775_10084, F775_10241, F775_10368, F775_10415, F775_10544, F775_10578, F775_10586, F775_10612, F775_10632, F775_10703,
F775_10930, F775_11136, F775_11214, F775_11463, F775_11674, F775_11751, F775_11908, F775_11933, F775_12494, F775_12704, F775_12826, F775_12836, F775_12939, F775_12954, F775_13061, F775_13119, F775_13214, F775_13533, F775_13721, F775_13757, F775_13800, F775_13848, F775_14113, F775_14203, F775_14274,
F775_14410, F775_14437, F775_14744, F775_14822, F775_14838, F775_14848, F775_14934, F775_14953, F775_15182, F775_15213, F775_15355, F775_15375, F775_15379, F775_15381, F775_15431, F775_15947, F775_16304, F775_16677, F775_16680, F775_16782, F775_16784, F775_16954, F775_16961, F775_17207, F775_17235,
F775_17303, F775_17398, F775_17414, F775_17421, F775_17434, F775_17558, F775_17696, F775_18056, F775_18094, F775_18101, F775_18105, F775_18239, F775_18297, F775_18608, F775_18656, F775_18746, F775_18860, F775_18878, F775_18898, F775_19209, F775_19301, F775_19319, F775_19448, F775_19486, F775_19520,
F775_19867, F775_19878, F775_19889, F775_20038, F775_20273, F775_20660, F775_20683, F775_20743, F775_20774, F775_20801, F775_21024, F775_21166, F775_21354, F775_21409, F775_21813, F775_21841, F775_21861, F775_21946, F775_22318, F775_22517, F775_22678, F775_22795, F775_23179, F775_23252, F775_23393,
F775_23396, F775_23471, F775_23548, F775_23615, F775_23654, F775_23882, F775_23955, F775_24036, F775_24087, F775_24206, F775_24364, F775_24383, F775_24537, F775_24674, F775_24679, F775_25032, F775_25127, F775_25200, F775_25227, F775_25320, F775_25369, F775_25401, F775_25423, F775_25447, F775_25498,
F775_25708, F775_25821, F775_25836, F775_25843, F775_25981, F775_25982, F775_26389, F775_26701, F775_26785, F775_26874, F775_26913, F775_26957, F775_26971, F775_27019, F775_27189, F775_27279, F775_27343, F775_27385, F775_27422, F775_27564, F775_27846, F775_27908, F775_27963, F775_28115, F775_28258,
F775_28366, F775_28511, F775_28819, F775_29025, F775_29089, F775_29342, F775_29556, F775_29720, F775_29795, F775_29800, F775_29848, F775_30006, F775_30043, F775_30082, F775_30185, F775_30277, F775_30301, F775_30318, F775_30388, F775_30392, F775_30460, F775_30648, F775_30680, F775_30803, F775_30891,
F775_30978, F775_31164, F775_31174, F775_31349, F775_32076, F775_32120, F775_32264, F775_32270, F775_32404, F775_32431, F775_32505, F775_32512, F775_32522, F775_32622, F775_32884, F775_33040, F775_33055, F775_33084, F775_33118, F775_33124, F775_33157, F775_33187, F775_33188, F775_33203, F775_42264,
F775_42295, F775_42343, F775_42432, F775_42678, F775_42693, F775_42730, F775_42995, F775_43070, F775_43116, F775_43353, F775_43505, F775_43638, F775_43848, F775_43905, F775_44019, F775_52121, F775_52238, F775_52393, F775_52414, F775_52534, F775_52540, F775_52599

Regulon: F775_42361 targets
